Organism: Bergeyella cardium HPQL, genome GCF_009914665.1 (Bacteroidota); 20 of 21 orthologous groups of one pathway present.

- RpsA, Ribosomal protein S1 (COG0539): DBX24_RS08655 (WP_120489027.1, 591 aa)
- RpsB, Ribosomal protein S2 (COG0052): DBX24_RS05240 (WP_120489745.1, 244 aa)
- RpsC, Ribosomal protein S3 (COG0092): DBX24_RS04080 (WP_120488254.1, 239 aa)
- RpsD, Ribosomal protein S4 or related protein (COG0522): DBX24_RS03985 (WP_120488271.1, 202 aa)
- RpsE, Ribosomal protein S5 (COG0098): DBX24_RS04025 (WP_120488264.1, 173 aa)
- RpsF, Ribosomal protein S6 (COG0360): DBX24_RS08825 (WP_120488999.1, 113 aa)
- RpsG, Ribosomal protein S7 (COG0049): DBX24_RS05515 (WP_120489591.1, 158 aa)
- RpsH, Ribosomal protein S8 (COG0096): DBX24_RS04040 (WP_160224048.1, 132 aa)
- RpsI, Ribosomal protein S9 (COG0103): DBX24_RS05235 (WP_120489641.1, 128 aa)
- RpsJ, Ribosomal protein S10 (COG0051): DBX24_RS05525 (WP_120489589.1, 101 aa)
- RpsK, Ribosomal protein S11 (COG0100): DBX24_RS03990 (WP_120488270.1, 129 aa)
- RpsL, Ribosomal protein S12 (COG0048): DBX24_RS05510 (WP_120489592.1, 131 aa)
- RpsM, Ribosomal protein S13 (COG0099): DBX24_RS03995 (WP_120488269.1, 125 aa)
- RpsO, Ribosomal protein S15P/S13E (COG0184): DBX24_RS05950 (WP_120489529.1, 89 aa)
- RpsP, Ribosomal protein S16 (COG0228): DBX24_RS02015 (WP_160223812.1, 183 aa)
- RpsQ, Ribosomal protein S17 (COG0186): DBX24_RS04065 (WP_120488257.1, 84 aa)
- RpsR, Ribosomal protein S18 (COG0238): DBX24_RS08820 (WP_120489000.1, 100 aa)
- RpsS, Ribosomal protein S19 (COG0185): DBX24_RS04090 (WP_120488252.1, 92 aa)
- RpsT, Ribosomal protein S20 (COG0268): DBX24_RS04150 (WP_120488242.1, 84 aa)
- RpsU, Ribosomal protein S21 (COG0828): DBX24_RS03870 (WP_120488293.1, 65 aa)
Not found in this genome: RpsN (COG0199)

Pathway or system: Ribosome 30S subunit.
